Methane metabolism in Lelliottia amnigena
Subsystem of Lelliottia_amnigena_S31_bc31__testmultiplegenomes_RAST_fbamodel_SEED_model (TheMEMOLab/SalmonMicrobialGenomeAtlas_SMGA), a genome-scale metabolic model of Lelliottia amnigena. It holds 7 reactions and 20 genes.
The model file names no subsystems; reactions are grouped by the subsystem or pathway that their identifiers have in BiGG, VMH, KEGG or MetaCyc, so a group may be only a fragment of its pathway.

1. Hydrogen Coenzyme F420 oxidoreductase (rxn06299_c0), EC 1.12.98.1
   Coenzyme F420 + H2 <-> Reduced coenzyme F420  (cytosol_0)
   Genes: Lelliottia_amnigena_S31_bc31__testmultiplegenomes.RAST.CDS.6712 or Lelliottia_amnigena_S31_bc31__testmultiplegenomes.RAST.CDS.3861 or Lelliottia_amnigena_S31_bc31__testmultiplegenomes.RAST.CDS.6713 or Lelliottia_amnigena_S31_bc31__testmultiplegenomes.RAST.CDS.6714

2. ATP:D-fructose-6-phosphate 1-phosphotransferase (rxn00545_c0), EC 2.7.1.11
   ATP + D-fructose-6-phosphate -> ADP + H+ + D-fructose-1,6-bisphosphate  (cytosol_0)
   Genes: (Lelliottia_amnigena_S31_bc31__testmultiplegenomes.RAST.CDS.4117 or Lelliottia_amnigena_S31_bc31__testmultiplegenomes.RAST.CDS.4115 or Lelliottia_amnigena_S31_bc31__testmultiplegenomes.RAST.CDS.4116) or (Lelliottia_amnigena_S31_bc31__testmultiplegenomes.RAST.CDS.2363 or Lelliottia_amnigena_S31_bc31__testmultiplegenomes.RAST.CDS.2361 or Lelliottia_amnigena_S31_bc31__testmultiplegenomes.RAST.CDS.2362)

3. D-Fructose-1,6-bisphosphate 1-phosphohydrolase (rxn00549_c0), EC 3.1.3.11
   H2O + D-fructose-1,6-bisphosphate -> Phosphate + D-fructose-6-phosphate  (cytosol_0)
   Genes: Lelliottia_amnigena_S31_bc31__testmultiplegenomes.RAST.CDS.1416 or (Lelliottia_amnigena_S31_bc31__testmultiplegenomes.RAST.CDS.2376 or Lelliottia_amnigena_S31_bc31__testmultiplegenomes.RAST.CDS.2375)

4. D fructose 1 6 bisphosphate D glyceraldehyde 3 phosphate lyase glycerone phosphate forming (rxn00786_c0), EC 4.1.2.13
   D-fructose-1,6-bisphosphate <-> Glycerone-phosphate + Glyceraldehyde3-phosphate  (cytosol_0)
   Genes: Lelliottia_amnigena_S31_bc31__testmultiplegenomes.RAST.CDS.3513 or (Lelliottia_amnigena_S31_bc31__testmultiplegenomes.RAST.CDS.7284 or Lelliottia_amnigena_S31_bc31__testmultiplegenomes.RAST.CDS.7283 or Lelliottia_amnigena_S31_bc31__testmultiplegenomes.RAST.CDS.7282)

5. S-(hydroxymethyl)glutathione dehydrogenase (rxn04792_c0), EC 1.-.-.-, 1.1.1.284
   NAD + S-(Hydroxymethyl)glutathione <-> NADH + H+ + S-Formylglutathione  (cytosol_0)
   Genes: Lelliottia_amnigena_S31_bc31__testmultiplegenomes.RAST.CDS.5101 or Lelliottia_amnigena_S31_bc31__testmultiplegenomes.RAST.CDS.5102

6. S-Formylglutathione hydrolase (rxn00377_c0), EC 3.1.2.12
   H2O + S-Formylglutathione <-> GSH + Formate + H+  (cytosol_0)
   Genes: Lelliottia_amnigena_S31_bc31__testmultiplegenomes.RAST.CDS.7153

7. S-(hydroxymethyl)glutathione synthase (rxn04791_c0), EC 4.4.1.22
   GSH + Formaldehyde <-> S-(Hydroxymethyl)glutathione  (cytosol_0)
   Genes: unknown gene